AGORA2 Haemophilus haemolyticus HK386: Glutamate metabolism
Organism: Haemophilus haemolyticus HK386
6 reactions and 7 genes.
Reactions are grouped by the subsystem they have in other AGORA2 strains.

1. D-Glutamate hydro-lyase (cyclizing)
   D-Glutamate <-> 5-Oxo-D-proline + H2O  (cytoplasm)
   Genes: HMPREF1053_RS01985

2. glutamate racemase, EC 5.1.1.3
   D-Glutamate <-> L-glutamate  (cytoplasm)
   Genes: 1095742.3.1268.peg

3. L-Alanine Transaminase, EC 2.6.1.2
   2-Oxoglutarate + L-alanine <-> L-glutamate + Pyruvate  (cytoplasm)
   Genes: 1095742.3.1007.peg

4. ATP:L-glutamate 1-phosphotransferase
   ATP + L-glutamate + H+ <-> ADP + L-Glutamyl 1-phosphate  (cytoplasm)
   Genes: WP_005636648.1 or HMPREF1053_RS08375

5. Glutamine Synthetase, EC 6.3.1.2
   ATP + L-glutamate + Ammonium -> ADP + L-glutamine + H+ + phosphate  (cytoplasm)
   Genes: 1095742.3.913_18.peg

6. glutamate dehydrogenase (NADP), EC 1.4.1.4
   L-glutamate + H2O + NADP+ <-> 2-Oxoglutarate + H+ + NADPH + Ammonium  (cytoplasm)
   Genes: 1095742.3.1495_8.peg

Genes: 1095742.3.1007.peg, WP_005636648.1, HMPREF1053_RS08375, 1095742.3.913_18.peg, 1095742.3.1495_8.peg, HMPREF1053_RS01985, 1095742.3.1268.peg